IMP biosynthesis via de novo pathway in Bacillus mesophilum

Class: Purine metabolism. Proteins placed by automatic annotation (unreviewed entries).

Sub-pathway: IMP from 5-formamido-1-(5-phospho-D-ribosyl)imidazole-4-carboxamide
Step 1 of 1: IMP cyclohydrolase (EC 3.5.4.10); phosphoribosylaminoimidazolecarboxamide formyltransferase (EC 2.1.2.3). Genes: purH (F7732_13280, A0A7V7RK63)
  IMP + H2O = 5-formamido-1-(5-phospho-D-ribosyl)imidazole-4-carboxamide [RHEA:18445]
  (6R)-10-formyltetrahydrofolate + 5-amino-1-(5-phospho-beta-D-ribosyl)imidazole-4-carboxamide = 5-formamido-1-(5-phospho-D-ribosyl)imidazole-4-carboxamide + (6S)-5,6,7,8-tetrahydrofolate [RHEA:22192]

Sub-pathway: N(1)-(5-phospho-D-ribosyl)glycinamide from 5-phospho-alpha-D-ribose 1-diphosphate
Step 1 of 2: amidophosphoribosyltransferase (EC 2.4.2.14). Genes: purF (F7732_13265, A0A7V7RK66)
  5-phospho-beta-D-ribosylamine + L-glutamate + diphosphate = 5-phospho-alpha-D-ribose 1-diphosphate + L-glutamine + H2O [RHEA:14905]
Step 2 of 2: phosphoribosylamine--glycine ligase (EC 6.3.4.13). Genes: purD (F7732_13285, A0A7V7UUR6)
  5-phospho-beta-D-ribosylamine + glycine + ATP = N(1)-(5-phospho-beta-D-ribosyl)glycinamide + ADP + phosphate + H(+) [RHEA:17453]

Sub-pathway: N(2)-formyl-N(1)-(5-phospho-D-ribosyl)glycinamide from N(1)-(5-phospho-D-ribosyl)glycinamide (10-formyl THF route)
Step 1 of 1: phosphoribosylglycinamide formyltransferase 1 (EC 2.1.2.2). Genes: purN (F7732_13275, A0A7V7RLA8)
  N(1)-(5-phospho-beta-D-ribosyl)glycinamide + (6R)-10-formyltetrahydrofolate = N(2)-formyl-N(1)-(5-phospho-beta-D-ribosyl)glycinamide + (6S)-5,6,7,8-tetrahydrofolate + H(+) [RHEA:15053]

Sub-pathway: 5-amino-1-(5-phospho-D-ribosyl)imidazole from N(2)-formyl-N(1)-(5-phospho-D-ribosyl)glycinamide
Step 1 of 2: phosphoribosylformylglycinamidine synthase (EC 6.3.5.3). Genes: purL (F7732_13260, A0A7V7RKA2), purS (F7732_13250, A0A7V7UWT6)
  N(2)-formyl-N(1)-(5-phospho-beta-D-ribosyl)glycinamide + L-glutamine + ATP + H2O = 2-formamido-N(1)-(5-O-phospho-beta-D-ribosyl)acetamidine + L-glutamate + ADP + phosphate + H(+) [RHEA:17129]
Step 1 of 2: phosphoribosylformylglycinamidine synthase (EC 6.3.5.3); glutaminase (EC 3.5.1.2). Genes: purQ (F7732_13255, A0A7V7RK58)
  N(2)-formyl-N(1)-(5-phospho-beta-D-ribosyl)glycinamide + L-glutamine + ATP + H2O = 2-formamido-N(1)-(5-O-phospho-beta-D-ribosyl)acetamidine + L-glutamate + ADP + phosphate + H(+) [RHEA:17129]
  L-glutamine + H2O = L-glutamate + NH4(+) [RHEA:15889]
Step 2 of 2: phosphoribosylformylglycinamidine cyclo-ligase (EC 6.3.3.1). Genes: purM (F7732_13270, A0A7V7UU74)
  2-formamido-N(1)-(5-O-phospho-beta-D-ribosyl)acetamidine + ATP = 5-amino-1-(5-phospho-beta-D-ribosyl)imidazole + ADP + phosphate + H(+) [RHEA:23032]

Sub-pathway: 5-amino-1-(5-phospho-D-ribosyl)imidazole-4-carboxylate from 5-amino-1-(5-phospho-D-ribosyl)imidazole (N5-CAIR route)
Step 1 of 2: 5-(carboxyamino)imidazole ribonucleotide synthase (EC 6.3.4.18). Genes: purK (F7732_13235, A0A7V7RKA5)
  5-amino-1-(5-phospho-beta-D-ribosyl)imidazole + hydrogencarbonate + ATP = 5-carboxyamino-1-(5-phospho-D-ribosyl)imidazole + ADP + phosphate + 2 H(+) [RHEA:19317]
Step 2 of 2: 5-(carboxyamino)imidazole ribonucleotide mutase (EC 5.4.99.18). Genes: purE (F7732_13230, A0A7V7RK84)
  5-carboxyamino-1-(5-phospho-D-ribosyl)imidazole + H(+) = 5-amino-1-(5-phospho-D-ribosyl)imidazole-4-carboxylate [RHEA:13193]

Sub-pathway: 5-amino-1-(5-phospho-D-ribosyl)imidazole-4-carboxamide from 5-amino-1-(5-phospho-D-ribosyl)imidazole-4-carboxylate
Step 1 of 2: phosphoribosylaminoimidazolesuccinocarboxamide synthase (EC 6.3.2.6). Genes: purC (F7732_13245, A0A7V7RK70)
  5-amino-1-(5-phospho-D-ribosyl)imidazole-4-carboxylate + L-aspartate + ATP = (2S)-2-[5-amino-1-(5-phospho-beta-D-ribosyl)imidazole-4-carboxamido]succinate + ADP + phosphate + 2 H(+) [RHEA:22628]
Step 2 of 2: adenylosuccinate lyase (EC 4.3.2.2). Genes: purB (F7732_13240, A0A7V7RK59)
  N(6)-(1,2-dicarboxyethyl)-AMP = fumarate + AMP [RHEA:16853]
  (2S)-2-[5-amino-1-(5-phospho-beta-D-ribosyl)imidazole-4-carboxamido]succinate = 5-amino-1-(5-phospho-beta-D-ribosyl)imidazole-4-carboxamide + fumarate [RHEA:23920]

Sub-pathway: formate from 10-formyl-5,6,7,8-tetrahydrofolate
Step 1 of 1: formyltetrahydrofolate deformylase (EC 3.5.1.10). Genes: purU (F7732_15200, A0A7V7RKX5)
  (6R)-10-formyltetrahydrofolate + H2O = (6S)-5,6,7,8-tetrahydrofolate + formate + H(+) [RHEA:19833]
